# LPERR02G28660 targets

Organism: Leersia perrieri
Source: PlantRegMap
Method: promoter scan with the factor's binding motif, no further support

Genes with the motif in their promoter (1492):
COQ5, EFTS, EPlLPEG00000000211, EPlLPEG00000000779, EPlLPEG00000000997, EPlLPEG00000001215, EPlLPEG00000001250, EPlLPEG00000001256, EPlLPEG00000001279, EPlLPEG00000001311, EPlLPEG00000001326, EPlLPEG00000001351, EPlLPEG00000001371, EPlLPEG00000001439, EPlLPEG00000001443, EPlLPEG00000001488, EPlLPEG00000001506, EPlLPEG00000001515, EPlLPEG00000001598, EPlLPEG00000001643, EPlLPEG00000001649, EPlLPEG00000001749, EPlLPEG00000001770, EPlLPEG00000001835, EPlLPEG00000001875,
EPlLPEG00000001960, EPlLPEG00000001984, LPERR01G00480, LPERR01G00890, LPERR01G00900, LPERR01G01080, LPERR01G01120, LPERR01G01130, LPERR01G01140, LPERR01G01510, LPERR01G01590, LPERR01G01990, LPERR01G02260, LPERR01G02350, LPERR01G02670, LPERR01G03070, LPERR01G03400, LPERR01G03410, LPERR01G03700, LPERR01G04300, LPERR01G04310, LPERR01G04320, LPERR01G04790, LPERR01G04890, LPERR01G04950,
LPERR01G05150, LPERR01G05330, LPERR01G05410, LPERR01G05730, LPERR01G05840, LPERR01G05890, LPERR01G05940, LPERR01G06130, LPERR01G06370, LPERR01G06580, LPERR01G06590, LPERR01G06670, LPERR01G06760, LPERR01G07170, LPERR01G07480, LPERR01G07500, LPERR01G07710, LPERR01G07870, LPERR01G07880, LPERR01G07960, LPERR01G08030, LPERR01G08440, LPERR01G08740, LPERR01G08920, LPERR01G09190,
LPERR01G10160, LPERR01G10270, LPERR01G10290, LPERR01G10350, LPERR01G10370, LPERR01G10470, LPERR01G10480, LPERR01G10970, LPERR01G11060, LPERR01G11230, LPERR01G11650, LPERR01G11850, LPERR01G12110, LPERR01G12210, LPERR01G12290, LPERR01G12730, LPERR01G12740, LPERR01G12750, LPERR01G12760, LPERR01G13300, LPERR01G13830, LPERR01G13940, LPERR01G15100, LPERR01G15180, LPERR01G15230,
LPERR01G15500, LPERR01G15530, LPERR01G15590, LPERR01G15620, LPERR01G15940, LPERR01G16050, LPERR01G16130, LPERR01G16610, LPERR01G16630, LPERR01G16850, LPERR01G17310, LPERR01G17850, LPERR01G17860, LPERR01G17970, LPERR01G18240, LPERR01G18390, LPERR01G18560, LPERR01G18600, LPERR01G19490, LPERR01G19640, LPERR01G19840, LPERR01G19920, LPERR01G19930, LPERR01G20240, LPERR01G20400,
LPERR01G20560, LPERR01G21430, LPERR01G21600, LPERR01G21930, LPERR01G21990, LPERR01G22300, LPERR01G22330, LPERR01G22590, LPERR01G23270, LPERR01G23280, LPERR01G23710, LPERR01G23720, LPERR01G24340, LPERR01G24680, LPERR01G24690, LPERR01G24700, LPERR01G25840, LPERR01G25850, LPERR01G25880, LPERR01G26000, LPERR01G26560, LPERR01G26800, LPERR01G27050, LPERR01G27060, LPERR01G27440,
LPERR01G28130, LPERR01G28240, LPERR01G29090, LPERR01G29130, LPERR01G29450, LPERR01G30170, LPERR01G30590, LPERR01G30910, LPERR01G31300, LPERR01G31350, LPERR01G32200, LPERR01G32930, LPERR01G33110, LPERR01G33330, LPERR01G33980, LPERR01G34010, LPERR01G34040, LPERR01G34050, LPERR01G34530, LPERR01G34610, LPERR01G34700, LPERR01G34760, LPERR01G34830, LPERR01G34920, LPERR01G35020,
LPERR01G35110, LPERR01G35210, LPERR01G35240, LPERR01G35600, LPERR01G35700, LPERR01G35740, LPERR01G35970, LPERR01G36060, LPERR01G36150, LPERR01G36400, LPERR01G36770, LPERR01G36970, LPERR01G37170, LPERR01G37680, LPERR01G38190, LPERR01G38280, LPERR01G38350, LPERR01G38780, LPERR01G38910, LPERR01G39050, LPERR01G39730, LPERR01G40040, LPERR02G00160, LPERR02G00300, LPERR02G00550,
LPERR02G00970, LPERR02G01020, LPERR02G01530, LPERR02G01630, LPERR02G01710, LPERR02G02000, LPERR02G02460, LPERR02G02810, LPERR02G02900, LPERR02G03150, LPERR02G03350, LPERR02G03370, LPERR02G03910, LPERR02G04860, LPERR02G04910, LPERR02G04990, LPERR02G05070, LPERR02G05170, LPERR02G05480, LPERR02G05960, LPERR02G06130, LPERR02G06470, LPERR02G06820, LPERR02G06930, LPERR02G07070,
LPERR02G07150, LPERR02G07300, LPERR02G07320, LPERR02G08010, LPERR02G08030, LPERR02G08280, LPERR02G08290, LPERR02G08640, LPERR02G08720, LPERR02G08900, LPERR02G08960, LPERR02G08990, LPERR02G09150, LPERR02G09330, LPERR02G09340, LPERR02G09360, LPERR02G09410, LPERR02G09800, LPERR02G09890, LPERR02G10460, LPERR02G10730, LPERR02G10750, LPERR02G10940, LPERR02G11080, LPERR02G11120,
LPERR02G11180, LPERR02G11190, LPERR02G11310, LPERR02G11450, LPERR02G11480, LPERR02G11610, LPERR02G11640, LPERR02G11660, LPERR02G11690, LPERR02G12280, LPERR02G12470, LPERR02G12850, LPERR02G13110, LPERR02G13300, LPERR02G13540, LPERR02G13910, LPERR02G13950, LPERR02G14030, LPERR02G14160, LPERR02G14530, LPERR02G14650, LPERR02G14820, LPERR02G14930, LPERR02G15070, LPERR02G15110,
LPERR02G15570, LPERR02G15660, LPERR02G15740, LPERR02G15760, LPERR02G16560, LPERR02G16700, LPERR02G16790, LPERR02G17010, LPERR02G17240, LPERR02G17280, LPERR02G17350, LPERR02G17410, LPERR02G17480, LPERR02G17490, LPERR02G17620, LPERR02G17660, LPERR02G18080, LPERR02G18170, LPERR02G18500, LPERR02G18690, LPERR02G19410, LPERR02G19960, LPERR02G20150, LPERR02G20790, LPERR02G20840,
LPERR02G20870, LPERR02G21190, LPERR02G21290, LPERR02G21590, LPERR02G21850, LPERR02G22200, LPERR02G22290, LPERR02G22300, LPERR02G22440, LPERR02G22460, LPERR02G22610, LPERR02G22820, LPERR02G23530, LPERR02G23680, LPERR02G23830, LPERR02G24150, LPERR02G24490, LPERR02G24600, LPERR02G24660, LPERR02G24730, LPERR02G24800, LPERR02G24930, LPERR02G25060, LPERR02G25070, LPERR02G25750,
LPERR02G25830, LPERR02G25960, LPERR02G25980, LPERR02G26700, LPERR02G26940, LPERR02G27000, LPERR02G27010, LPERR02G27330, LPERR02G27730, LPERR02G28050, LPERR02G28220, LPERR02G28240, LPERR02G28510, LPERR02G28560, LPERR02G28620, LPERR02G28970, LPERR02G29030, LPERR02G29210, LPERR02G29330, LPERR02G29560, LPERR02G29630, LPERR02G29670, LPERR02G30900, LPERR02G30930, LPERR02G31030,
LPERR02G31050, LPERR02G31100, LPERR02G31870, LPERR03G00020, LPERR03G00220, LPERR03G00270, LPERR03G00290, LPERR03G00490, LPERR03G00510, LPERR03G00790, LPERR03G00840, LPERR03G01370, LPERR03G01880, LPERR03G01970, LPERR03G02010, LPERR03G02780, LPERR03G03010, LPERR03G03180, LPERR03G03310, LPERR03G03360, LPERR03G03370, LPERR03G03670, LPERR03G04080, LPERR03G04340, LPERR03G04580,
LPERR03G04650, LPERR03G05280, LPERR03G05330, LPERR03G05400, LPERR03G05440, LPERR03G05760, LPERR03G05890, LPERR03G05900, LPERR03G05980, LPERR03G06140, LPERR03G06170, LPERR03G06690, LPERR03G06990, LPERR03G07180, LPERR03G07450, LPERR03G07570, LPERR03G08370, LPERR03G08460, LPERR03G08550, LPERR03G08770, LPERR03G08790, LPERR03G09640, LPERR03G10740, LPERR03G10750, LPERR03G10990,
LPERR03G11080, LPERR03G11090, LPERR03G11120, LPERR03G11290, LPERR03G11550, LPERR03G11560, LPERR03G12700, LPERR03G12840, LPERR03G12890, LPERR03G12900, LPERR03G12930, LPERR03G13700, LPERR03G13930, LPERR03G14040, LPERR03G14230, LPERR03G14290, LPERR03G14700, LPERR03G14740, LPERR03G14990, LPERR03G15000, LPERR03G15160, LPERR03G15170, LPERR03G15210, LPERR03G15260, LPERR03G15280,
LPERR03G15310, LPERR03G15320, LPERR03G15350, LPERR03G15580, LPERR03G15750, LPERR03G16280, LPERR03G16370, LPERR03G16620, LPERR03G16910, LPERR03G16920, LPERR03G16960, LPERR03G16980, LPERR03G17030, LPERR03G17410, LPERR03G17480, LPERR03G17610, LPERR03G17640, LPERR03G17910, LPERR03G17950, LPERR03G17990, LPERR03G18260, LPERR03G18590, LPERR03G18770, LPERR03G19130, LPERR03G19210,
LPERR03G19220, LPERR03G19290, LPERR03G19610, LPERR03G19800, LPERR03G19920, LPERR03G20040, LPERR03G20220, LPERR03G20630, LPERR03G20900, LPERR03G20930, LPERR03G21050, LPERR03G21360, LPERR03G21500, LPERR03G21670, LPERR03G21770, LPERR03G21810, LPERR03G21880, LPERR03G21950, LPERR03G22540, LPERR03G22640, LPERR03G22720, LPERR03G22970, LPERR03G23110, LPERR03G23810, LPERR03G23820,
LPERR03G24050, LPERR03G24330, LPERR03G24510, LPERR03G24520, LPERR03G25090, LPERR03G25190, LPERR03G25810, LPERR03G25970, LPERR03G25990, LPERR03G26030, LPERR03G26040, LPERR03G26200, LPERR03G26340, LPERR03G26420, LPERR03G26570, LPERR03G26910, LPERR03G27030, LPERR03G27450, LPERR03G27810, LPERR03G27940, LPERR03G28080, LPERR03G28180, LPERR03G28370, LPERR03G28570, LPERR03G28980,
LPERR03G29350, LPERR03G29390, LPERR03G29770, LPERR03G29900, LPERR03G30290, LPERR03G30550, LPERR03G30690, LPERR03G30900, LPERR03G31040, LPERR03G31050, LPERR03G31240, LPERR03G31470, LPERR03G32020, LPERR03G32570, LPERR03G32610, LPERR03G32970, LPERR03G33030, LPERR03G33120, LPERR03G33130, LPERR03G33210, LPERR03G33440, LPERR03G33580, LPERR03G33620, LPERR03G33740, LPERR03G33950,
LPERR03G34240, LPERR03G34360, LPERR03G34390, LPERR03G34430, LPERR03G34500, LPERR03G34560, LPERR03G35350, LPERR03G35360, LPERR03G35500, LPERR03G35750, LPERR04G00070, LPERR04G00320, LPERR04G00660, LPERR04G00820, LPERR04G00870, LPERR04G01230, LPERR04G01240, LPERR04G01720, LPERR04G01940, LPERR04G02150, LPERR04G02180, LPERR04G02200, LPERR04G02460, LPERR04G02520, LPERR04G02790,
LPERR04G02950, LPERR04G03460, LPERR04G03580, LPERR04G03680, LPERR04G03750, LPERR04G03760, LPERR04G03940, LPERR04G04070, LPERR04G04420, LPERR04G04460, LPERR04G04990, LPERR04G05000, LPERR04G05630, LPERR04G05670, LPERR04G05680, LPERR04G05690, LPERR04G06050, LPERR04G07010, LPERR04G07060, LPERR04G07430, LPERR04G07650, LPERR04G07820, LPERR04G07880, LPERR04G08060, LPERR04G08180,
LPERR04G08420, LPERR04G08560, LPERR04G08960, LPERR04G09180, LPERR04G09220, LPERR04G09840, LPERR04G10340, LPERR04G10880, LPERR04G11850, LPERR04G12010, LPERR04G12360, LPERR04G12420, LPERR04G12710, LPERR04G13180, LPERR04G13330, LPERR04G13890, LPERR04G14150, LPERR04G14240, LPERR04G14280, LPERR04G14760, LPERR04G14900, LPERR04G14920, LPERR04G15180, LPERR04G15280, LPERR04G15490,
LPERR04G15980, LPERR04G16220, LPERR04G16580, LPERR04G17120, LPERR04G17240, LPERR04G17500, LPERR04G17730, LPERR04G18900, LPERR04G19660, LPERR04G19860, LPERR04G19900, LPERR04G20050, LPERR04G20060, LPERR04G20240, LPERR04G20940, LPERR04G21030, LPERR04G21050, LPERR04G21410, LPERR04G21500, LPERR04G21510, LPERR04G21970, LPERR04G22610, LPERR04G22640, LPERR04G22700, LPERR04G22840,
LPERR04G23000, LPERR04G23270, LPERR04G23670, LPERR04G24020, LPERR04G25120, LPERR04G25340, LPERR04G25360, LPERR04G25580, LPERR04G26070, LPERR05G00040, LPERR05G00270, LPERR05G00610, LPERR05G00650, LPERR05G00890, LPERR05G01470, LPERR05G01620, LPERR05G01730, LPERR05G02060, LPERR05G02200, LPERR05G02510, LPERR05G02610, LPERR05G02790, LPERR05G03140, LPERR05G03430, LPERR05G03470,
LPERR05G03660, LPERR05G04540, LPERR05G05040, LPERR05G05140, LPERR05G05360, LPERR05G05380, LPERR05G05390, LPERR05G06110, LPERR05G06230, LPERR05G06380, LPERR05G06440, LPERR05G06450, LPERR05G07070, LPERR05G07590, LPERR05G07660, LPERR05G07780, LPERR05G07860, LPERR05G07870, LPERR05G07950, LPERR05G08480, LPERR05G08610, LPERR05G08660, LPERR05G09100, LPERR05G09420, LPERR05G09630,
LPERR05G09980, LPERR05G10040, LPERR05G10260, LPERR05G10340, LPERR05G10410, LPERR05G10490, LPERR05G10590, LPERR05G10870, LPERR05G10950, LPERR05G11060, LPERR05G11070, LPERR05G11570, LPERR05G11670, LPERR05G11700, LPERR05G11860, LPERR05G12160, LPERR05G12510, LPERR05G12520, LPERR05G12610, LPERR05G12860, LPERR05G13410, LPERR05G13760, LPERR05G13830, LPERR05G14140, LPERR05G14230,
LPERR05G14500, LPERR05G14580, LPERR05G14790, LPERR05G14930, LPERR05G15040, LPERR05G15370, LPERR05G15850, LPERR05G16370, LPERR05G16440, LPERR05G16550, LPERR05G16580, LPERR05G16790, LPERR05G16980, LPERR05G17080, LPERR05G17160, LPERR05G17580, LPERR05G17710, LPERR05G17720, LPERR05G17970, LPERR05G18090, LPERR05G18260, LPERR05G18270, LPERR05G18550, LPERR05G19150, LPERR05G19300,
LPERR05G19470, LPERR05G19590, LPERR05G19740, LPERR05G20150, LPERR05G20260, LPERR05G20270, LPERR05G20360, LPERR05G21100, LPERR05G21210, LPERR05G21460, LPERR05G21520, LPERR05G22030, LPERR05G22080, LPERR05G22160, LPERR05G22410, LPERR05G22450, LPERR05G22460, LPERR05G22560, LPERR05G22570, LPERR05G22710, LPERR05G23090, LPERR05G23550, LPERR05G23580, LPERR05G23950, LPERR06G00050,
LPERR06G00230, LPERR06G00270, LPERR06G00380, LPERR06G00540, LPERR06G00860, LPERR06G00950, LPERR06G01030, LPERR06G02370, LPERR06G02450, LPERR06G03240, LPERR06G03380, LPERR06G03410, LPERR06G03510, LPERR06G03640, LPERR06G03650, LPERR06G03690, LPERR06G03730, LPERR06G03890, LPERR06G04000, LPERR06G04220, LPERR06G04730, LPERR06G04760, LPERR06G04790, LPERR06G05220, LPERR06G05360,
LPERR06G05700, LPERR06G05720, LPERR06G05740, LPERR06G06040, LPERR06G06590, LPERR06G07230, LPERR06G07330, LPERR06G07390, LPERR06G07410, LPERR06G07520, LPERR06G07620, LPERR06G07700, LPERR06G08270, LPERR06G08340, LPERR06G08410, LPERR06G08420, LPERR06G08470, LPERR06G08620, LPERR06G08800, LPERR06G09240, LPERR06G09420, LPERR06G09550, LPERR06G09710, LPERR06G09760, LPERR06G09810,
LPERR06G09860, LPERR06G10240, LPERR06G10280, LPERR06G10360, LPERR06G10600, LPERR06G10730, LPERR06G10870, LPERR06G11170, LPERR06G11180, LPERR06G11450, LPERR06G11600, LPERR06G11740, LPERR06G11810, LPERR06G11980, LPERR06G12490, LPERR06G12690, LPERR06G12840, LPERR06G12850, LPERR06G13020, LPERR06G13480, LPERR06G13850, LPERR06G13960, LPERR06G14360, LPERR06G14400, LPERR06G15170,
LPERR06G15450, LPERR06G15530, LPERR06G15700, LPERR06G15760, LPERR06G16040, LPERR06G16200, LPERR06G16250, LPERR06G16390, LPERR06G16560, LPERR06G16620, LPERR06G16670, LPERR06G17220, LPERR06G17700, LPERR06G17800, LPERR06G18220, LPERR06G18270, LPERR06G18500, LPERR06G18820, LPERR06G18990, LPERR06G19380, LPERR06G19400, LPERR06G19740, LPERR06G19860, LPERR06G19940, LPERR06G20110,
LPERR06G20210, LPERR06G20520, LPERR06G20790, LPERR06G21370, LPERR06G21690, LPERR06G21980, LPERR06G22270, LPERR06G22290, LPERR06G22380, LPERR06G22500, LPERR06G22540, LPERR06G22660, LPERR06G22990, LPERR06G23080, LPERR06G23250, LPERR06G23310, LPERR06G23700, LPERR06G23740, LPERR07G00310, LPERR07G00340, LPERR07G00380, LPERR07G00490, LPERR07G00550, LPERR07G00560, LPERR07G00620,
LPERR07G00670, LPERR07G00860, LPERR07G00910, LPERR07G00930, LPERR07G00980, LPERR07G01150, LPERR07G01430, LPERR07G01680, LPERR07G01930, LPERR07G02090, LPERR07G02160, LPERR07G02180, LPERR07G02760, LPERR07G02990, LPERR07G03000, LPERR07G03230, LPERR07G03750, LPERR07G03800, LPERR07G03820, LPERR07G03950, LPERR07G03990, LPERR07G04360, LPERR07G04410, LPERR07G04670, LPERR07G05130,
LPERR07G05200, LPERR07G05810, LPERR07G06010, LPERR07G06160, LPERR07G06170, LPERR07G06280, LPERR07G06340, LPERR07G06350, LPERR07G06510, LPERR07G06590, LPERR07G06640, LPERR07G06740, LPERR07G06810, LPERR07G06820, LPERR07G07160, LPERR07G07470, LPERR07G07530, LPERR07G07600, LPERR07G07730, LPERR07G08270, LPERR07G08350, LPERR07G08490, LPERR07G08710, LPERR07G09170, LPERR07G09200,
LPERR07G09360, LPERR07G09660, LPERR07G09680, LPERR07G09860, LPERR07G09870, LPERR07G09960, LPERR07G10010, LPERR07G10070, LPERR07G10740, LPERR07G10770, LPERR07G11020, LPERR07G11250, LPERR07G12160, LPERR07G12200, LPERR07G12210, LPERR07G12790, LPERR07G12990, LPERR07G13010, LPERR07G13180, LPERR07G13340, LPERR07G13540, LPERR07G13590, LPERR07G13770, LPERR07G13890, LPERR07G13920,
LPERR07G14030, LPERR07G14770, LPERR07G15350, LPERR07G15420, LPERR07G15450, LPERR07G15670, LPERR07G15700, LPERR07G15720, LPERR07G15750, LPERR07G15770, LPERR07G15810, LPERR07G15920, LPERR07G15960, LPERR07G16140, LPERR07G16280, LPERR07G16340, LPERR07G16440, LPERR07G16480, LPERR07G16800, LPERR07G16880, LPERR07G17000, LPERR07G17190, LPERR07G17810, LPERR07G17830, LPERR07G17910,
LPERR07G17960, LPERR07G18210, LPERR07G18470, LPERR07G18480, LPERR07G18690, LPERR07G19220, LPERR07G19670, LPERR07G19840, LPERR07G19860, LPERR07G19870, LPERR07G19900, LPERR07G20050, LPERR07G20290, LPERR07G20450, LPERR07G20560, LPERR07G20850, LPERR07G20860, LPERR07G20920, LPERR07G21620, LPERR07G21700, LPERR07G21810, LPERR07G21830, LPERR07G22860, LPERR07G23400, LPERR07G23500,
LPERR07G23520, LPERR07G23630, LPERR07G23920, LPERR07G24010, LPERR07G24030, LPERR07G24250, LPERR08G00120, LPERR08G00200, LPERR08G00950, LPERR08G01110, LPERR08G01140, LPERR08G01290, LPERR08G01830, LPERR08G02000, LPERR08G02240, LPERR08G02290, LPERR08G02670, LPERR08G02680, LPERR08G02700, LPERR08G02760, LPERR08G02790, LPERR08G03040, LPERR08G03300, LPERR08G03360, LPERR08G03430,
LPERR08G03450, LPERR08G03920, LPERR08G04110, LPERR08G04550, LPERR08G04560, LPERR08G04830, LPERR08G04870, LPERR08G05200, LPERR08G05310, LPERR08G05830, LPERR08G05950, LPERR08G06000, LPERR08G06770, LPERR08G06800, LPERR08G06930, LPERR08G07120, LPERR08G07200, LPERR08G07610, LPERR08G07620, LPERR08G08030, LPERR08G08250, LPERR08G08620, LPERR08G08630, LPERR08G08640, LPERR08G08990,
LPERR08G09000, LPERR08G09390, LPERR08G09600, LPERR08G10040, LPERR08G10170, LPERR08G10770, LPERR08G10840, LPERR08G11000, LPERR08G11230, LPERR08G11240, LPERR08G11410, LPERR08G11890, LPERR08G11900, LPERR08G12000, LPERR08G12010, LPERR08G12040, LPERR08G12540, LPERR08G12620, LPERR08G12980, LPERR08G13040, LPERR08G13310, LPERR08G13510, LPERR08G14460, LPERR08G14810, LPERR08G15040,
LPERR08G15170, LPERR08G15230, LPERR08G15970, LPERR08G16480, LPERR08G16490, LPERR08G16610, LPERR08G16990, LPERR08G17030, LPERR08G17290, LPERR08G17400, LPERR08G17560, LPERR08G17850, LPERR08G17890, LPERR08G18140, LPERR08G18200, LPERR08G18360, LPERR08G18370, LPERR08G18460, LPERR08G18910, LPERR08G19110, LPERR08G19250, LPERR08G19360, LPERR08G19700, LPERR08G20570, LPERR08G20640,
LPERR09G00230, LPERR09G00390, LPERR09G00620, LPERR09G00980, LPERR09G01270, LPERR09G01320, LPERR09G01470, LPERR09G01480, LPERR09G01510, LPERR09G01800, LPERR09G01830, LPERR09G02530, LPERR09G03100, LPERR09G03290, LPERR09G03480, LPERR09G04400, LPERR09G04490, LPERR09G04830, LPERR09G05150, LPERR09G05280, LPERR09G05330, LPERR09G05350, LPERR09G05690, LPERR09G05750, LPERR09G05920,
LPERR09G05940, LPERR09G06060, LPERR09G06110, LPERR09G06220, LPERR09G06240, LPERR09G06650, LPERR09G06720, LPERR09G06790, LPERR09G06810, LPERR09G06820, LPERR09G07400, LPERR09G07650, LPERR09G07880, LPERR09G08300, LPERR09G08310, LPERR09G08680, LPERR09G08880, LPERR09G08950, LPERR09G08960, LPERR09G09040, LPERR09G09440, LPERR09G09590, LPERR09G09640, LPERR09G10100, LPERR09G10200,
LPERR09G10260, LPERR09G10330, LPERR09G10500, LPERR09G10640, LPERR09G10940, LPERR09G10990, LPERR09G11400, LPERR09G11440, LPERR09G11480, LPERR09G11550, LPERR09G12080, LPERR09G12610, LPERR09G13060, LPERR09G13260, LPERR09G13400, LPERR09G13410, LPERR09G13640, LPERR09G13820, LPERR09G14530, LPERR09G14610, LPERR09G14790, LPERR09G14880, LPERR09G14970, LPERR09G15010, LPERR09G15440,
LPERR09G15530, LPERR09G15640, LPERR09G15670, LPERR09G15790, LPERR09G15840, LPERR09G16150, LPERR09G16300, LPERR09G16470, LPERR10G00140, LPERR10G00290, LPERR10G00750, LPERR10G00780, LPERR10G00840, LPERR10G00980, LPERR10G01030, LPERR10G01040, LPERR10G01940, LPERR10G02060, LPERR10G02090, LPERR10G02100, LPERR10G02110, LPERR10G02230, LPERR10G02280, LPERR10G02700, LPERR10G02760,
LPERR10G03520, LPERR10G04030, LPERR10G04650, LPERR10G04700, LPERR10G05410, LPERR10G05450, LPERR10G05930, LPERR10G06020, LPERR10G06110, LPERR10G06140, LPERR10G06210, LPERR10G06380, LPERR10G06440, LPERR10G06500, LPERR10G06970, LPERR10G06980, LPERR10G07010, LPERR10G07020, LPERR10G07330, LPERR10G07380, LPERR10G07430, LPERR10G07640, LPERR10G07650, LPERR10G07670, LPERR10G07680,
LPERR10G07820, LPERR10G07850, LPERR10G08270, LPERR10G08310, LPERR10G08510, LPERR10G08970, LPERR10G09070, LPERR10G09080, LPERR10G09290, LPERR10G09810, LPERR10G09890, LPERR10G10110, LPERR10G10220, LPERR10G10550, LPERR10G10610, LPERR10G10780, LPERR10G10790, LPERR10G10800, LPERR10G10870, LPERR10G10940, LPERR10G10950, LPERR10G11020, LPERR10G11030, LPERR10G11240, LPERR10G11380,
LPERR10G11490, LPERR10G11750, LPERR10G11800, LPERR10G12190, LPERR10G12220, LPERR10G12530, LPERR10G12680, LPERR10G12700, LPERR10G13260, LPERR10G13270, LPERR10G13330, LPERR10G13390, LPERR10G13410, LPERR10G13420, LPERR10G13770, LPERR10G14160, LPERR10G14170, LPERR10G15240, LPERR10G15260, LPERR10G15310, LPERR10G15410, LPERR10G15470, LPERR10G15580, LPERR10G15590, LPERR10G15750,
LPERR11G00380, LPERR11G00400, LPERR11G00660, LPERR11G01100, LPERR11G01150, LPERR11G01260, LPERR11G01320, LPERR11G01340, LPERR11G01360, LPERR11G01430, LPERR11G02110, LPERR11G02290, LPERR11G02410, LPERR11G02670, LPERR11G02950, LPERR11G03020, LPERR11G03190, LPERR11G03400, LPERR11G03620, LPERR11G03710, LPERR11G03850, LPERR11G03980, LPERR11G04000, LPERR11G04230, LPERR11G04390,
LPERR11G04960, LPERR11G05230, LPERR11G05270, LPERR11G05470, LPERR11G05520, LPERR11G05530, LPERR11G05590, LPERR11G05710, LPERR11G05730, LPERR11G05910, LPERR11G06030, LPERR11G06390, LPERR11G06710, LPERR11G06790, LPERR11G07010, LPERR11G07250, LPERR11G07500, LPERR11G07950, LPERR11G08000, LPERR11G08140, LPERR11G08270, LPERR11G08320, LPERR11G08420, LPERR11G08430, LPERR11G08500,
LPERR11G08660, LPERR11G09170, LPERR11G09240, LPERR11G09260, LPERR11G09770, LPERR11G09970, LPERR11G10260, LPERR11G10740, LPERR11G10850, LPERR11G11500, LPERR11G11710, LPERR11G11750, LPERR11G12150, LPERR11G12170, LPERR11G12180, LPERR11G12520, LPERR11G12610, LPERR11G12730, LPERR11G12760, LPERR11G13130, LPERR11G13160, LPERR11G13230, LPERR11G13400, LPERR11G13410, LPERR11G13510,
LPERR11G13520, LPERR11G14140, LPERR11G14200, LPERR11G14400, LPERR11G14590, LPERR11G14680, LPERR11G14820, LPERR11G15190, LPERR11G15740, LPERR11G15820, LPERR11G15980, LPERR11G16340, LPERR11G16600, LPERR11G16700, LPERR11G17040, LPERR11G17110, LPERR11G17450, LPERR11G17490, LPERR11G17530, LPERR11G17870, LPERR11G17930, LPERR11G17960, LPERR11G18060, LPERR11G18200, LPERR11G18480,
LPERR11G18490, LPERR11G18500, LPERR11G18700, LPERR11G18870, LPERR11G19300, LPERR11G19610, LPERR11G20110, LPERR11G20410, LPERR12G00080, LPERR12G00130, LPERR12G00480, LPERR12G00510, LPERR12G00550, LPERR12G00640, LPERR12G01210, LPERR12G01260, LPERR12G01290, LPERR12G01400, LPERR12G01510, LPERR12G01560, LPERR12G01850, LPERR12G01870, LPERR12G01920, LPERR12G02200, LPERR12G02370,
LPERR12G02700, LPERR12G02890, LPERR12G02930, LPERR12G02950, LPERR12G03060, LPERR12G03410, LPERR12G03520, LPERR12G03590, LPERR12G04010, LPERR12G04110, LPERR12G04130, LPERR12G04150, LPERR12G04170, LPERR12G04250, LPERR12G04340, LPERR12G05090, LPERR12G05150, LPERR12G05770, LPERR12G06160, LPERR12G06310, LPERR12G06330, LPERR12G06470, LPERR12G06660, LPERR12G07070, LPERR12G07300,
LPERR12G07870, LPERR12G07900, LPERR12G07910, LPERR12G08250, LPERR12G08290, LPERR12G08490, LPERR12G08620, LPERR12G08840, LPERR12G09170, LPERR12G09190, LPERR12G09430, LPERR12G09650, LPERR12G10080, LPERR12G10140, LPERR12G10470, LPERR12G10540, LPERR12G10620, LPERR12G10700, LPERR12G10750, LPERR12G10910, LPERR12G10940, LPERR12G10990, LPERR12G11100, LPERR12G11110, LPERR12G11290,
LPERR12G11480, LPERR12G11510, LPERR12G11540, LPERR12G11710, LPERR12G11780, LPERR12G12020, LPERR12G12160, LPERR12G12310, LPERR12G12330, LPERR12G12340, LPERR12G12500, LPERR12G12830, LPERR12G12920, LPERR12G12970, LPERR12G13010, LPERR12G13470, LPERR12G13560, LPERR12G13700, LPERR12G13820, LPERR12G13890, LPERR12G13990, LPERR12G14040, LPERR12G14260, LPERR12G15010, LPERR12G15240,
LPERR12G15330, LPERR12G15470, LPERR12G15480, LPERR12G15620, LPERR12G15850, LPERR12G16100, LPERR12G16230, LPERR12G16310, LPERR12G16420, LPERR12G16450, LPERR12G16700, LPERR12G16950, LPERR12G16990, MLO, NBP35, PFK, PFP-ALPHA
